Lipopolysaccharide Biosynthesis / Recycling in Rubinisphaera brasiliensis DSM 5305
Subsystem of EMBL GEMs Rubinisphaera brasiliensis DSM 5305, a genome-scale metabolic model of Rubinisphaera brasiliensis DSM 5305. It holds 50 reactions and 22 genes.
The model file names no subsystems; reactions are grouped by the subsystem or pathway that their identifiers have in BiGG, VMH, KEGG or MetaCyc, so a group may be only a fragment of its pathway.

1. 3-deoxy -D-manno-octulosonic -acid 8-phosphate synthase (KDOPS), EC 2.5.1.55
   D-Arabinose 5-phosphate + H2O + Phosphoenolpyruvate => 3-Deoxy-D-manno-octulosonate 8-phosphate + Phosphate  (cytosol)
   Genes: WP_013630300.1

2. 3-deoxy-manno-octulosonate-8-phosphatase (KDOPP), EC 3.1.3.45
   H2O + 3-Deoxy-D-manno-octulosonate 8-phosphate => 3-Deoxy-D-manno-2-octulosonate + Phosphate  (cytosol)

3. 3-deoxy-manno-octulosonate cytidylyltransferase (KDOCT2), EC 2.7.7.38
   CTP + 3-Deoxy-D-manno-2-octulosonate => CMP-3-deoxy-D-manno-octulosonate + Diphosphate  (cytosol)
   Genes: WP_013629246.1

4. 3-deoxy-D-manno-octulosonic acid transferase (MOAT), EC 2.4.99.12
   CMP-3-deoxy-D-manno-octulosonate + 2,3,2'3'-Tetrakis(beta-hydroxymyristoyl)-D-glucosaminyl-1,6-beta-D-glucosamine 1,4'-bisphosphate => CMP + H+ + KDO-lipid IV(A)  (cytosol)
   Genes: WP_013627022.1

5. 3-deoxy-D-manno-octulosonic acid transferase (MOAT2), EC 2.4.99.13
   CMP-3-deoxy-D-manno-octulosonate + KDO-lipid IV(A) => CMP + H+ + KDO(2)-lipid IV(A)  (cytosol)
   Genes: WP_013627022.1

6. Endotoxin Synthesis (lauroyl transferase) (EDTXS1), EC 2.3.1.241
   Dodecanoyl-ACP (n-C12:0ACP) + KDO(2)-lipid IV(A) => Acyl carrier protein + KDO(2)-lipid IV(A) with laurate  (cytosol)
   Genes: WP_013629097.1

7. UDP-N-acetylglucosamine acyltransferase (UAGAAT), EC 2.3.1.129
   (R)-3-Hydroxytetradecanoyl-[acyl-carrier protein] + UDP-N-acetyl-D-glucosamine <=> Acyl carrier protein + UDP-3-O-(3-hydroxytetradecanoyl)-N-acetylglucosamine  (cytosol)
   Genes: WP_013627785.1 or WP_013628040.1

8. UDP-2-N-acetylglucose-2,3-diamine acyltransferase (UAGAATN)
   (R)-3-Hydroxytetradecanoyl-[acyl-carrier protein] + UDP-2-N-acetylglucose-2,3-diamine <=> Acyl carrier protein + H+ + UDP-3-N-(3-hydroxytetradecanoyl)-2-N-acetylglucosediamine  (cytosol)
   Genes: WP_013627785.1

9. UDP-3-N-2-N-acetylglucosediamine deacetylase (UHGADAN)
   H2O + UDP-3-N-(3-hydroxytetradecanoyl)-2-N-acetylglucosediamine => Acetate + UDP-3-N-(3-hydroxytetradecanoyl)-glucose-2,3-diamine  (cytosol)

10. UDP-3-N-(3-hydroxymyristoyl)glucosediamine 2-N-acyltransferase (U23GAATN)
   (R)-3-Hydroxytetradecanoyl-[acyl-carrier protein] + UDP-3-N-(3-hydroxytetradecanoyl)-glucose-2,3-diamine => Acyl carrier protein + H+ + UDP-2,3-bis(3-hydroxytetradecanoyl)glucosediamine  (cytosol)
   Genes: WP_013630845.1

11. Lipid A disaccaride synthase (glucosediaminyl) (LPADSSN)
   2,3-Bis(3-hydroxytetradecanoyl)-beta-D-glucosediamine 1-phosphate + UDP-2,3-bis(3-hydroxytetradecanoyl)glucosediamine => H+ + UDP + Lipid A Disaccharide (glucosediaminyl)  (cytosol)
   Genes: WP_013627568.1

12. Tetraacyldisaccharide 4'kinase (glucosediaminyl) (TDSKN)
   ATP + Lipid A Disaccharide (glucosediaminyl) => ADP + H+ + 2,3,2'3'-Tetrakis(beta-hydroxymyristoyl)-D-glucosaminyl-1,6-beta-D-glucosediaminyl 1,4'-bisphosphate  (cytosol)
   Genes: WP_052299377.1

13. 3-deoxy-D-manno-octulosonic acid transferase (glucosediaminyl) (MOATN)
   CMP-3-deoxy-D-manno-octulosonate + 2,3,2'3'-Tetrakis(beta-hydroxymyristoyl)-D-glucosaminyl-1,6-beta-D-glucosediaminyl 1,4'-bisphosphate => CMP + H+ + KDO-lipid IV(A) (glucosediaminyl)  (cytosol)
   Genes: WP_013627022.1

14. 3-deoxy-D-manno-octulosonic acid transferase (glucosediaminyl) (MOAT2N)
   CMP-3-deoxy-D-manno-octulosonate + KDO-lipid IV(A) (glucosediaminyl) => CMP + H+ + KDO(2)-lipid IV(A) (glucosediaminyl)  (cytosol)
   Genes: WP_013627022.1

15. Endotoxin Synthesis (lauroyl transferase) (glucosediaminyl) (EDTXS1N)
   Dodecanoyl-ACP (n-C12:0ACP) + KDO(2)-lipid IV(A) (glucosediaminyl) => Acyl carrier protein + KDO(2)-lipid IV(A) with laurate (glucosediaminyl)  (cytosol)
   Genes: WP_013629097.1

16. Endotoxin Synthesis (myristoyl transferase) (glucosediaminyl) (EDTXS2N)
   Myristoyl-ACP (n-C14:0ACP) + KDO(2)-lipid IV(A) with laurate (glucosediaminyl) => Acyl carrier protein + KDO(2)-lipid (A) (glucosediaminyl)  (cytosol)

17. Heptosyltransferase I (LPS core synthesis) (glucosediaminyl) (HEPT1N)
   ADP-L-glycero-D-manno-heptose + KDO(2)-lipid (A) (glucosediaminyl) => ADP + H+ + Heptosyl-kdo2-lipidA (glucosediaminyl)  (cytosol)
   Genes: WP_013629210.1

18. Heptosyltransferase II (LPS core synthesis) (glucosediaminyl) (HEPT2N)
   ADP-L-glycero-D-manno-heptose + Heptosyl-kdo2-lipidA (glucosediaminyl) => ADP + H+ + Heptosyl-heptosyl-kdo2-lipidA (glucosediaminyl)  (cytosol)
   Genes: WP_013627930.1

19. Glucosyltransferase (LPS core synthesis) (glucosediamine) (glucosyl-(1->4Hep1)-heptosyl-(1->3)-heptosyl-(1->5)-kdo2-lipidA) (GLCTR4N)
   UDPglucose + Heptosyl-heptosyl-kdo2-lipidA (glucosediaminyl) => H+ + UDP + Glucosyl-heptosyl-heptosyl-kdo2-lipidA (glucosediamine)  (cytosol)
   Genes: WP_013630258.1

20. Heptosyltransferase (LPS core synthesis) (glucosediamine) (heptosyl-(1->3Hep2)-glucosyl-(1->4Hep1)-heptosyl-(1->3)-heptosyl-(1->5)-kdo2-lipidA) (HEPT5N)
   ADP-L-glycero-D-manno-heptose + Glucosyl-heptosyl-heptosyl-kdo2-lipidA (glucosediamine) => ADP + H+ + Heptosyl-glucosyl-heptosyl-heptosyl-kdo2-lipidA (glucosediamine)  (cytosol)

21. Geobacter metallireucens modelified lipid A transport via ABC system (periplasm) (GM2LIPAabcpp)
   ATP [cytosol] + H2O [cytosol] + Heptosyl-glucosyl-heptosyl-heptosyl-kdo2-lipidA (glucosediamine) [cytosol] => ADP [cytosol] + H+ [cytosol] + Phosphate [cytosol] + Heptosyl-glucosyl-heptosyl-heptosyl-kdo2-lipidA (glucosediamine) [periplasm]
   Genes: WP_013629622.1

22. 4-amino-4-deoxy-L-arabinotransferase (LPS lipid A modification, periplasmic face of membrane)) (LA4NTGM2pp)
   Undecaprenyl phosphate-4-amino-4-deoxy-L-arabinose + Heptosyl-glucosyl-heptosyl-heptosyl-kdo2-lipidA (glucosediamine) => Undecaprenyl phosphate + 4-Amino-4-deoxy-L-arabinose modified core oligosaccharide lipid A (G. metallireducens, variant 2)  (periplasm)
   Genes: WP_013630786.1

23. G. metallireducens core lipid A transport via ABC system (periplasm to extracellular) (GM2LIPAabctex)
   ATP [cytosol] + H2O [cytosol] + 4-Amino-4-deoxy-L-arabinose modified core oligosaccharide lipid A (G. metallireducens, variant 2) [periplasm] => ADP [cytosol] + H+ [cytosol] + Phosphate [cytosol] + 4-Amino-4-deoxy-L-arabinose modified core oligosaccharide lipid A (G. metallireducens, variant 2) [extracellular space]

24. Undecaprenyl phosphate transport (cytoplasm to periplasm) (UDCPPtppi)
   Undecaprenyl phosphate [periplasm] => Undecaprenyl phosphate [cytosol]

25. UDP-N-2,N-3-di-(3-hydroxyacyl)glucosediamine pyrophosphatase (USHDN)
   H2O + UDP-2,3-bis(3-hydroxytetradecanoyl)glucosediamine => 2 H+ + UMP + 2,3-Bis(3-hydroxytetradecanoyl)-beta-D-glucosediamine 1-phosphate  (cytosol)

26. UDP-3-O-acetylglucosamine deacetylase (UHGADA), EC 3.5.1.108
   H2O + UDP-3-O-(3-hydroxytetradecanoyl)-N-acetylglucosamine => Acetate + UDP-3-O-(3-hydroxytetradecanoyl)-D-glucosamine  (cytosol)
   Genes: WP_013628307.1

27. UDP-3-O-(3-hydroxymyristoyl)glucosamine acyltransferase (U23GAAT), EC 2.3.1.191
   (R)-3-Hydroxytetradecanoyl-[acyl-carrier protein] + UDP-3-O-(3-hydroxytetradecanoyl)-D-glucosamine => Acyl carrier protein + H+ + UDP-2,3-bis(3-hydroxytetradecanoyl)glucosamine  (cytosol)
   Genes: WP_013630845.1

28. Lipid A disaccaride synthase (LPADSS), EC 2.4.1.182
   2,3-Bis(3-hydroxytetradecanoyl)-beta-D-glucosaminyl 1-phosphate + UDP-2,3-bis(3-hydroxytetradecanoyl)glucosamine => H+ + Lipid A Disaccharide + UDP  (cytosol)
   Genes: WP_013627568.1

29. Tetraacyldisaccharide 4'kinase (TDSK), EC 2.7.1.130
   ATP + Lipid A Disaccharide => ADP + H+ + 2,3,2'3'-Tetrakis(beta-hydroxymyristoyl)-D-glucosaminyl-1,6-beta-D-glucosamine 1,4'-bisphosphate  (cytosol)
   Genes: WP_052299377.1

30. UDP-sugar hydrolase (USHD), EC 3.6.1.54
   H2O + UDP-2,3-bis(3-hydroxytetradecanoyl)glucosamine => 2 H+ + 2,3-Bis(3-hydroxytetradecanoyl)-beta-D-glucosaminyl 1-phosphate + UMP  (cytosol)

31. Endotoxin Synthesis (myristoyl transferase) (EDTXS2), EC 2.3.1.243
   KDO(2)-lipid IV(A) with laurate + Myristoyl-ACP (n-C14:0ACP) => Acyl carrier protein + KDO(2)-lipid (A)  (cytosol)

32. Heptosyltransferase I (LPS core synthesis) (HEPT1), EC 2.4
   ADP-L-glycero-D-manno-heptose + KDO(2)-lipid (A) => ADP + H+ + Heptosyl-kdo2-lipidA  (cytosol)
   Genes: WP_013629210.1

33. Heptosyltransferase II (LPS core synthesis) (HEPT2), EC 2
   ADP-L-glycero-D-manno-heptose + Heptosyl-kdo2-lipidA => ADP + H+ + Heptosyl-heptosyl-kdo2-lipidA  (cytosol)
   Genes: WP_013627930.1

34. Glucosyltransferase (LPS core synthesis) (glucosyl-(1->4Hep1)-heptosyl-(1->3)-heptosyl-(1->5)-kdo2-lipidA) (GLCTR4)
   Heptosyl-heptosyl-kdo2-lipidA + UDPglucose => H+ + UDP + Glucosyl-heptosyl-heptosyl-kdo2-lipidA  (cytosol)
   Genes: WP_013630258.1

35. Heptosyltransferase (LPS core synthesis) (heptosyl-(1->3Hep2)-glucosyl-(1->4Hep1)-heptosyl-(1->3)-heptosyl-(1->5)-kdo2-lipidA) (HEPT5)
   ADP-L-glycero-D-manno-heptose + Glucosyl-heptosyl-heptosyl-kdo2-lipidA => ADP + H+ + Heptosyl-glucosyl-heptosyl-heptosyl-kdo2-lipidA  (cytosol)

36. Geobacter metallireucens modelified lipid A transport via ABC system (periplasm) (GM1LIPAabcpp)
   ATP [cytosol] + H2O [cytosol] + Heptosyl-glucosyl-heptosyl-heptosyl-kdo2-lipidA [cytosol] => ADP [cytosol] + H+ [cytosol] + Phosphate [cytosol] + Heptosyl-glucosyl-heptosyl-heptosyl-kdo2-lipidA [periplasm]
   Genes: WP_013629622.1

37. 4-amino-4-deoxy-L-arabinotransferase (LPS lipid A modification, periplasmic face of membrane)) (LA4NTGM1pp)
   Undecaprenyl phosphate-4-amino-4-deoxy-L-arabinose + Heptosyl-glucosyl-heptosyl-heptosyl-kdo2-lipidA => Undecaprenyl phosphate + 4-Amino-4-deoxy-L-arabinose modified core oligosaccharide lipid A (G. metallireducens, variant 1)  (periplasm)
   Genes: WP_013630786.1

38. G. metallireducens core lipid A transport via ABC system (periplasm to extracellular) (GM1LIPAabctex)
   ATP [cytosol] + H2O [cytosol] + 4-Amino-4-deoxy-L-arabinose modified core oligosaccharide lipid A (G. metallireducens, variant 1) [periplasm] => ADP [cytosol] + H+ [cytosol] + Phosphate [cytosol] + 4-Amino-4-deoxy-L-arabinose modified core oligosaccharide lipid A (G. metallireducens, variant 1) [extracellular space]

39. Lipid A transport via ABC system (periplasm) (LIPAabcpp)
   ATP [cytosol] + H2O [cytosol] + KDO(2)-lipid (A) [cytosol] => ADP [cytosol] + H+ [cytosol] + Phosphate [cytosol] + KDO(2)-lipid (A) [periplasm]
   Genes: WP_013629622.1

40. Lipid A transport via vector (periplasm to extracellular) (LIPAtex)
   KDO(2)-lipid (A) [periplasm] => KDO(2)-lipid (A) [extracellular space]

41. Sedoheptulose 7-phosphate isomerase (S7PI), EC 5.3.1.28
   Sedoheptulose 7-phosphate => D-Glycero-D-manno-heptose 7-phosphate  (cytosol)
   Genes: WP_013628159.1

42. D-glycero-D-manno-heptose 7-phosphate kinase (GMHEPK)
   ATP + D-Glycero-D-manno-heptose 7-phosphate => ADP + D-Glycero-D-manno-heptose 1,7-bisphosphate + H+  (cytosol)
   Genes: WP_013627929.1 or WP_013630737.1

43. D-glycero-D-manno-heptose 1,7-bisphosphate phosphatase (GMHEPPA)
   D-Glycero-D-manno-heptose 1,7-bisphosphate + H2O => D-Glycero-D-manno-heptose 1-phosphate + Phosphate  (cytosol)

44. D-glycero-D-manno-hepose 1-phosphate adenyltransferase (GMHEPAT), EC 2.7.7.70
   ATP + D-Glycero-D-manno-heptose 1-phosphate + H+ => ADP-D-glycero-D-manno-heptose + Diphosphate  (cytosol)
   Genes: WP_013627929.1 or WP_013630737.1

45. ADP-D-glycero-D-manno-heptose epimerase (AGMHE), EC 5.1.3.20
   ADP-D-glycero-D-manno-heptose => ADP-L-glycero-D-manno-heptose  (cytosol)
   Genes: WP_013630733.1

46. UDP-N-acetylglucosamine 3-dehydrogenase, NAD-dependent (UACGAMDH)
   NAD+ + UDP-N-acetyl-D-glucosamine <=> H+ + NADH + UDP-2-acetamido-2-deoxy-alpha-D-ribo-hexopyranos-3-ulose  (cytosol)
   Genes: WP_013628308.1

47. UDP-2-acetamido-2-deoxy-alpha-D-ribo-hexopyranos-3-ulose 3-aminotransferase (UACGAMOAT)
   L-Glutamate + UDP-2-acetamido-2-deoxy-alpha-D-ribo-hexopyranos-3-ulose <=> 2-Oxoglutarate + UDP-2-N-acetylglucose-2,3-diamine  (cytosol)
   Genes: WP_013627963.1

48. UDP-4''-ketopentose:UDP-4-amino-4-deoxy-L-arabinose aminotransferase (UDPKAAT), EC 2.6.1.87
   L-Glutamate + UDP-4-keto-pyranose <=> 2-Oxoglutarate + Uridine 5''-diphospho-{beta}-4-deoxy-4-amino-L-arabinose  (cytosol)
   Genes: WP_013627953.1

49. UDP-glucuronate C-4'' decarboxylase (UDPGDC), EC 1.1.1.305
   NAD+ + UDP-D-glucuronate => CO2 + NADH + UDP-4-keto-pyranose  (cytosol)

50. Transport (cytoplasm to periplasm) (ULA4Ntppi)
   Undecaprenyl phosphate-4-amino-4-deoxy-L-arabinose [cytosol] => Undecaprenyl phosphate-4-amino-4-deoxy-L-arabinose [periplasm]

Genes: WP_013630733.1, WP_013629097.1, WP_013630258.1, WP_013629622.1, WP_013627929.1, WP_013630737.1, WP_013629210.1, WP_013627930.1, WP_013629246.1, WP_013630300.1, WP_013630786.1, WP_013627568.1, WP_013627022.1, WP_013628159.1, WP_052299377.1, WP_013630845.1, WP_013628308.1, WP_013627963.1, WP_013627785.1, WP_013628040.1, WP_013627953.1, WP_013628307.1